A KEGG organism pathway
Organism: Acidovorax facilis (Prokaryotes > Bacteria > Betaproteobacteria > Acidovorax)
Genes are placed on KEGG's reference pathway by orthology. The organism may not use every step.
Only part of this genome's gene assignments is listed here.

Reactions:
- Propanoyl-CoA <=> Propenoyl-CoA. Electron-transferring flavoprotein + Propanoyl-CoA <=> Reduced electron-transferring flavoprotein + Propenoyl-CoA (R04432, EC 1.3.8.1). Catalysed by butyryl-CoA dehydrogenase: ACN9MJ_21820.
- 3-Oxopropanoate <=> beta-Alanine. L-Alanine + 3-Oxopropanoate <=> Pyruvate + beta-Alanine (R00907, EC 2.6.1.18). Catalysed by beta-alanine--pyruvate transaminase: ACN9MJ_24935.
- beta-Alanine => Pantothenate. ATP + (R)-Pantoate + beta-Alanine <=> AMP + Diphosphate + Pantothenate (R02473, EC 6.3.2.1). Catalysed by pantoate--beta-alanine ligase: panC (ACN9MJ_06145).
- L-Aspartate => beta-Alanine. L-Aspartate <=> beta-Alanine + CO2 (R00489, EC 4.1.1.11). Catalysed by aspartate 1-decarboxylase: panD (ACN9MJ_06250).
- 5,6-Dihydrouracil <=> Uracil. 5,6-Dihydrouracil + NAD+ <=> Uracil + NADH + H+ (R00977, EC 1.3.1.1). Catalysed by dihydropyrimidine dehydrogenase (NAD+) subunit PreA: preA (ACN9MJ_04975).
- 5,6-Dihydrouracil <=> 3-Ureidopropionate. 5,6-Dihydrouracil + H2O <=> 3-Ureidopropionate (R02269, EC 3.5.2.2). Catalysed by dihydropyrimidinase: hydA (ACN9MJ_04985).

Name of this pathway: beta-Alanine metabolism - Acidovorax facilis
KEGG pathway afac00410
Class: Metabolism > Metabolism of other amino acids

Modules complete in this genome:
- Pyrimidine degradation, uracil => beta-alanine, thymine => 3-aminoisobutanoate (M00046)
